# Cellular respiration > oxidative phosphorylation > NADH dehydrogenase complex > non-core modules > beta subcomplex > component NDUFB1

Organism: Davidia involucrata
Source: MapMan bin assignment (PLAZA 5.0)

Genes assigned to this bin (1):
- Dinv10313

Identifier: 2.4.1.4.2.1
Parent bin: Cellular respiration > oxidative phosphorylation > NADH dehydrogenase complex > non-core modules > beta subcomplex
